Pathway: Tryptophan metabolism - Sinomicrobium kalidii
KEGG pathway sinh00380
Organism: Sinomicrobium kalidii (Prokaryotes > Bacteria > Bacteroidota > Sinomicrobium)
Projected from a reference pathway through KEGG orthologs, so not all of it need apply to this organism.
Only part of this genome's gene assignments is listed here.
Class: Metabolism > Amino acid metabolism

Reactions
  3-Hydroxy-L-kynurenine => 3-Hydroxyanthranilate. 3-Hydroxy-L-kynurenine + H2O <=> 3-Hydroxyanthranilate + L-Alanine (R02668, EC 3.7.1.3). Catalysed by kynureninase: kynU (LS482_17860).
  3-Hydroxyanthranilate => Cinnavalininate. 2 3-Hydroxyanthranilate + 4 Oxygen <=> Cinnavalininate + 2 Superoxide + 2 Hydrogen peroxide + 2 H+ (R02670, EC 1.11.1.21). Catalysed by catalase-peroxidase: katG (LS482_00660).
  L-Formylkynurenine => Formylanthranilate. L-Formylkynurenine + H2O <=> Formylanthranilate + L-Alanine (R03936, EC 3.7.1.3). Catalysed by kynureninase: kynU.
  L-Kynurenine => Anthranilate. L-Kynurenine + H2O <=> Anthranilate + L-Alanine (R00987, EC 3.7.1.3). Catalysed by kynureninase: kynU.
  2-Oxoadipate => Glutaryl-CoA. 2-Oxoadipate + CoA + NAD+ <=> Glutaryl-CoA + CO2 + NADH + H+ (R01933, EC 1.2.1.-). Catalysed by dihydrolipoyl dehydrogenase: lpdA (LS482_01495), lpdA (LS482_15935); 2-oxoglutarate dehydrogenase E2 component (dihydrolipoamide succinyltransferase): odhB (LS482_07810), LS482_15450.
  Acetoacetyl-CoA => Acetyl-CoA. 2 Acetyl-CoA <=> CoA + Acetoacetyl-CoA (R00238, EC 2.3.1.9). Catalysed by acetyl-CoA C-acetyltransferase: LS482_00405.
